Reactions with no subsystem in Enterovibrio calviensis DSM 14347
Subsystem of EMBL GEMs Enterovibrio calviensis DSM 14347, a genome-scale metabolic model of Enterovibrio calviensis DSM 14347. It holds 15 reactions and 12 genes.

- H+ + NADH + Ammonium + Pyruvate -> L-Alanine + H2O + NAD+ in the cytosol. L-alanine dehydrogenase (EC 1.4.1.1), encoded by WP_028022778.1.
- 0.000215957 10-Formyltetrahydrofolate + 0.497466 L-Alanine + 0.000215957 S-Adenosyl-L-methionine + 0.286451 L-Arginine + 0.233442 L-Asparagine + 0.233442 L-Aspartate + 52.4155 ATP + 0.00504062 Calcium + 0.00504062 Chloride + 0.000557809 CoA + 9.68419e-05 Co2+ + 0.129292 CTP + 0.000686609 Cu2+ + 0.0886878 L-Cysteine + 0.0253397 DATP + 0.0261638 DCTP + 0.0261638 DGTP + 0.0253397 DTTP + 0.000215957 FAD + 0.00650293 Fe2+ + 0.00756142 Fe3+ + 0.254849 L-Glutamine + 0.254849 L-Glutamate + 0.59329 Glycine + 0.208303 GTP + 47.0666 H2O + 0.0917461 L-Histidine + 0.281354 L-Isoleucine + 0.189029 Potassium + 0.436303 L-Leucine + 0.332324 L-Lysine + 0.148832 L-Methionine + 0.00840103 Magnesium + 0.000215957 5,10-Methylenetetrahydrofolate + 0.000669178 Mn2+ + 9.68419e-05 Menaquinol 8 + 0.00177318 NAD+ + 0.000432883 NADP+ + 0.179414 L-Phenylalanine + 0.214074 L-Proline + 0.000215957 Pyridoxal 5'-phosphate + 0.000215957 Riboflavin + 0.208977 L-Serine + 0.004201 Sulfate + 0.000215957 5,6,7,8-Tetrahydrofolate + 0.000215957 Thiamine diphosphate + 0.245675 L-Threonine + 0.0550478 L-Tryptophan + 0.133541 L-Tyrosine + 0.0968419 Undecaprenyl-diphospho-N-acetylmuramoyl-(N-acetylglucosamine)-L-ala-D-glu-meso-2,6-diaminopimeloyl-D-ala-D-ala + 0.139553 UTP + 0.409798 L-Valine + 0.000330231 Zinc -> 52.2462 ADP + 52.2462 H+ + 52.242 Phosphate + 0.749462 Diphosphate in the cytosol. Biomass reaction, no gene assigned.
- NAD+ + 1-Propanol <-> H+ + NADH + Propanal in the cytosol. Alcohol dehydrogenase (propanol) (EC 1.1.1.202), encoded by WP_028024019.1.
- NADP+ + Butanol -> Butanal + H+ + NADPH in the cytosol. Alcohol dehydrogenase (butanol) NADP depnedent (EC 1.1.1, 1.1.1.-, 1.1.1.1), encoded by WP_035024807.1.
- 2 S-Adenosyl-L-methionine + Coproporphyrinogen III + 2 NADPH + 2 Ferredoxin (oxidized form 4:2) -> 2 CO2 + 2 5'-Deoxyadenosine + 2 H+ + 2 L-Methionine + 2 NADP+ + Protoporphyrinogen IX + 2 Ferredoxin (reduced form 4:2) in the cytosol. Oxygen Independent coproporphyrinogen-III oxidase, encoded by WP_081796175.1.
- H+ + NADPH + Flavodoxin (oxidized) - obsolete -> NADP+ + Flavodoxin (reduced) - obsolete in the cytosol. Flavodoxin reductase (NADPH) (EC 1.19.1.1, 1.19.1.), encoded by (WP_028023867.1 and WP_028025868.1) or (WP_028024972.1 and WP_028025868.1).
- Glutaredoxin (oxidized) + 2 Reduced glutathione -> Glutaredoxin (reduced) + Oxidized glutathione in the cytosol. Glutaredoxin reductase (EC 1.8.4.2), encoded by WP_028022827.1 or WP_028023400.1.
- 2 Reduced glutathione + S-Sulfo-L-cysteine <-> L-Cysteine + Oxidized glutathione + H+ + Sulfite in the cytosol. SCYSSL, no gene assigned.
- (S)-2-Acetolactate + H+ + NADPH -> (R)-2,3-Dihydroxy-3-methylbutanoate + NADP+ in the cytosol. Acetohydroxy acid isomeroreductase (EC 1.1.1.86), encoded by WP_028025734.1.
- 3-Oxohexanoyl-CoA + CoA -> Acetyl-CoA + Butanoyl-CoA in the cytosol. 3-ketoacyl-CoA thiolase (EC 2.3.1.9), encoded by WP_028024455.1 or WP_028024817.1.
- 3-Oxooctanoyl-CoA + CoA -> Acetyl-CoA + Hexanoyl-CoA (n-C6:0CoA) in the cytosol. 3-ketoacyl-CoA thiolase (EC 2.3.1.9), encoded by WP_028024455.1 or WP_028024817.1.
- 3-Oxodecanoyl-CoA + CoA -> Acetyl-CoA + Octanoyl-CoA (n-C8:0CoA) in the cytosol. 3-ketoacyl-CoA thiolase (EC 2.3.1.9), encoded by WP_028024455.1 or WP_028024817.1.
- 3-Oxododecanoyl-CoA + CoA -> Acetyl-CoA + Decanoyl-CoA (n-C10:0CoA) in the cytosol. 3-ketoacyl-CoA thiolase (EC 2.3.1.9), encoded by WP_028024455.1 or WP_028024817.1.
- 3-Oxotetradecanoyl-CoA + CoA -> Acetyl-CoA + Dodecanoyl-CoA (n-C12:0CoA) in the cytosol. 3-ketoacyl-CoA thiolase (EC 2.3.1.9), encoded by WP_028024455.1 or WP_028024817.1.
- 3-Oxohexadecanoyl-CoA + CoA -> Acetyl-CoA + Tetradecanoyl-CoA (n-C14:0CoA) in the cytosol. 3-ketoacyl-CoA thiolase (EC 2.3.1.9), encoded by WP_028024455.1 or WP_028024817.1.

Genes: WP_028022778.1, WP_028024019.1, WP_035024807.1, WP_081796175.1, WP_028023867.1, WP_028025868.1, WP_028024972.1, WP_028022827.1, WP_028023400.1, WP_028025734.1, WP_028024455.1, WP_028024817.1